Nonribosomal peptide structures - Devosia oryziradicis
KEGG pathway doy01054
Organism: Devosia oryziradicis (Prokaryotes > Bacteria > Alphaproteobacteria > Devosia)
The steps and any description are KEGG's general ones. This genome's genes are matched to them by orthology.
Class: Metabolism > Metabolism of terpenoids and polyketides

## Genes
JI749_05520: aspartate/glutamate racemase family protein [K01779; EC 5.1.1.13]

## Compounds on the reference map, across all species
L-Serine; Viomycin; Bleomycin B2; Microcystin LR; Gramicidin S; Pristinamycin IA; Mycosubtilin; Tyrocidine; Fengycin; Surfactin; Lichenysin D; Iturin A; Bacillomycin D; Syringomycin; Bacitracin A; Aminomalonyl-[acp]; Colibactin
